Chorismate biosynthesis in Burkholderia pseudomallei K96243

Class: Metabolic intermediate biosynthesis. Proteins placed by automatic annotation (unreviewed entries).

Sub-pathway: chorismate from D-erythrose 4-phosphate and phosphoenolpyruvate
Step 1 of 7: 3-deoxy-7-phosphoheptulonate synthase (EC 2.5.1.54). Genes: aroG (BPSS1295, Q63KR7), aroG (BPSL2839, Q63R35)
  D-erythrose 4-phosphate + phosphoenolpyruvate + H2O = 7-phospho-2-dehydro-3-deoxy-D-arabino-heptonate + phosphate [RHEA:14717]
Step 3 of 7: 3-dehydroquinate dehydratase (EC 4.2.1.10). Genes: aroQ (BPSS0340, Q63NF9), aroQ (BPSL2982, Q63QP2)
  3-dehydroquinate = 3-dehydroshikimate + H2O [RHEA:21096]
Step 4 of 7: shikimate dehydrogenase (NADP(+)) (EC 1.1.1.25). Genes: aroE (BPSL2976, Q63QP8)
  shikimate + NADP(+) = 3-dehydroshikimate + NADPH + H(+) [RHEA:17737]
Step 6 of 7: 3-phosphoshikimate 1-carboxyvinyltransferase (EC 2.5.1.19). Genes: aroA (BPSL2517, Q63S04), BPSL0684 (Q63X53)
  3-phosphoshikimate + phosphoenolpyruvate = 5-O-(1-carboxyvinyl)-3-phosphoshikimate + phosphate [RHEA:21256]
